Organism: Clohesyomyces aquaticus. Proteins placed by automatic annotation (unreviewed entries).

Member. Genes: BCR34DRAFT_486327 (A0A1Y1ZIH9)
  ATP + H2O = ADP + phosphate + H(+) [RHEA:13065]
Other members. Genes: MEF1 (BCR34DRAFT_471444, A0A1Y2ABF6)

Pathway: polypeptide chain elongation (protein biosynthesis) in Clohesyomyces aquaticus.
